Thiamine metabolism - Pseudomonas silvicola
KEGG pathway psiv00730
Organism: Pseudomonas silvicola (Prokaryotes > Bacteria > other Gammaproteobacteria > Pseudomonas)
Projected from a reference pathway through KEGG orthologs, so not all of it need apply to this organism.
Only part of this genome's gene assignments is listed here.
Class: Metabolism > Metabolism of cofactors and vitamins

Thiamine salvage pathway, HMP/HET => TMP (module M00899, complete in this genome):
(1) 5-(2-Hydroxyethyl)-4-methylthiazole => 4-Methyl-5-(2-phosphooxyethyl)thiazole. ATP + 5-(2-Hydroxyethyl)-4-methylthiazole <=> ADP + 4-Methyl-5-(2-phosphooxyethyl)thiazole (R04448, EC 2.7.1.50). Catalysed by hydroxyethylthiazole kinase: thiM (LZ023_21455).
(2) New starting compound: 4-Amino-5-hydroxymethyl-2-methylpyrimidine => 4-Amino-2-methyl-5-(phosphooxymethyl)pyrimidine. Reaction R03471.
(3) 4-Amino-2-methyl-5-(phosphooxymethyl)pyrimidine => 4-Amino-5-hydroxymethyl-2-methylpyrimidine diphosphate. Reaction R04509.
(4) 4-Amino-5-hydroxymethyl-2-methylpyrimidine diphosphate + 4-Methyl-5-(2-phosphooxyethyl)thiazole => Thiamin monophosphate. 4-Amino-5-hydroxymethyl-2-methylpyrimidine diphosphate + 4-Methyl-5-(2-phosphooxyethyl)thiazole <=> Diphosphate + Thiamin monophosphate (R03223, EC 2.5.1.3). Catalysed by thiamine-phosphate pyrophosphorylase: thiE (LZ023_08205).

Thiamine biosynthesis, archaea, AIR (+ NAD+) => TMP/TPP (module M00896, partly present):
(1) Glycine + NAD+ => ADP-5-ethyl-4-methylthiazole-2-carboxylate. Reaction R12026.
(2) ADP-5-ethyl-4-methylthiazole-2-carboxylate => 2-(2-Carboxy-4-methylthiazol-5-yl)ethyl phosphate. Reaction R10711.
(3) New starting compound: Aminoimidazole ribotide => 4-Amino-2-methyl-5-(phosphooxymethyl)pyrimidine. Aminoimidazole ribotide + S-Adenosyl-L-methionine <=> 4-Amino-2-methyl-5-(phosphooxymethyl)pyrimidine + 5'-Deoxyadenosine + L-Methionine + Formate + CO (R03472, EC 4.1.99.17). Catalysed by phosphomethylpyrimidine synthase: thiC (LZ023_01600).
(4) 4-Amino-2-methyl-5-(phosphooxymethyl)pyrimidine => 4-Amino-5-hydroxymethyl-2-methylpyrimidine diphosphate. Reaction R04509.
(5) 4-Amino-5-hydroxymethyl-2-methylpyrimidine diphosphate + 2-(2-Carboxy-4-methylthiazol-5-yl)ethyl phosphate => Thiamin monophosphate. 4-Amino-5-hydroxymethyl-2-methylpyrimidine diphosphate + 2-(2-Carboxy-4-methylthiazol-5-yl)ethyl phosphate <=> Thiamin monophosphate + Diphosphate + CO2 (R10712, EC 2.5.1.3). Catalysed by thiamine-phosphate pyrophosphorylase: thiE.
(6) Thiamin monophosphate => Thiamin diphosphate. ATP + Thiamin monophosphate <=> ADP + Thiamin diphosphate (R00617, EC 2.7.4.16). Catalysed by thiamine-monophosphate kinase: thiL (LZ023_07860).

Further reactions:
Adenylyl-[sulfur-carrier protein] => Thiocarboxy-[sulfur-carrier protein]. [Enzyme]-S-sulfanylcysteine + Adenylyl-[sulfur-carrier protein] + Reduced acceptor <=> AMP + Thiocarboxy-[sulfur-carrier protein] + [Enzyme]-cysteine + Acceptor (R07461, EC 2.8.1.4). Catalysed by tRNA uracil 4-sulfurtransferase: thiI (LZ023_02335).
Thiamin monophosphate => Thiamine. Thiamin monophosphate + H2O <=> Thiamine + Orthophosphate (R02135, EC 3.1.3.100). Catalysed by ribosome biogenesis GTPase / thiamine phosphate phosphatase: rsgA (LZ023_01485).
Thiamin diphosphate => Thiamin monophosphate. Thiamin diphosphate + H2O <=> Thiamin monophosphate + Orthophosphate (R00615, EC 3.6.1.-). Catalysed by ribosome biogenesis GTPase / thiamine phosphate phosphatase: rsgA.
Thiamin diphosphate => Thiamin triphosphate. Thiamin diphosphate + ADP <=> Thiamin triphosphate + AMP (R11319, EC 2.7.4.3). Catalysed by adenylate kinase: adk (LZ023_32310).
D-Glyceraldehyde 3-phosphate + Pyruvate => 1-Deoxy-D-xylulose 5-phosphate. Pyruvate + D-Glyceraldehyde 3-phosphate <=> 1-Deoxy-D-xylulose 5-phosphate + CO2 (R05636, EC 2.2.1.7). Catalysed by 1-deoxy-D-xylulose-5-phosphate synthase: dxs (LZ023_07890).

Modules complete in this genome:
Thiamine salvage pathway, HMP/HET => TMP (M00899)
